Carbohydrate-active enzymes of one genome, by CAZy family (locus or protein name [GenBank protein]).
Glycoside Hydrolases (GH) in 8 proteins; GlycosylTransferases (GT) in 35 proteins; Carbohydrate Esterases (CE) in 1 proteins; Carbohydrate-Binding Modules (CBM) in 1 proteins

GH3
  C2740_02195 (NagZ) [QWD99397.1]
GH23
  C2740_08910 [QWD98446.1]
  C2740_04925 [QWD99444.1]
  C2740_01930 [QWD98870.1]
GH33
  C2740_06070 [QWD97929.1]
GH73
  C2740_05685 (FlgJ) [QWD97856.1]
GH102
  C2740_00790 [QWD99376.1]
GH103
  C2740_06870 [QWD98073.1]
GT2
  C2740_06595 [QWD98024.1]
  C2740_01695 [QWD98826.1]
  C2740_09180 (fragment) [QWD98493.1]
  C2740_02305 [QWD98938.1]
  C2740_01665 [QWD98821.1]
  C2740_07995 (fragment) [QWD98281.1]
  C2740_06600 [QWD98025.1]
  C2740_01780 [QWD98843.1]
  C2740_01745 [QWD98836.1]
GT4
  C2740_04755 [QWD99368.1]
  C2740_01575 [QWD98805.1]
  C2740_01630 [QWD99390.1]
GT9
  C2740_01320 (WaaC) [QWD98757.1]
  C2740_07970 (WaaF) [QWD98276.1]
  C2740_02785 [QWD99022.1]
  C2740_01585 [QWD98807.1]
  C2740_06605 [QWD99459.1]
GT10
  C2740_01290 [QWD98752.1]
GT19
  C2740_02665 (LpxB) [QWD98998.1]
GT25
  C2740_01280 [QWD98750.1]
GT26
  C2740_01580 [QWD98806.1]
GT28
  C2740_00875 (MurG) [QWD99378.1]
GT30
  C2740_07840 [QWD98251.1]
GT32
  C2740_05665 [QWD97853.1]
GT41
  C2740_05770 [QWD97873.1]
  C2740_07890 [QWD98261.1]
  C2740_00650 [QWD98637.1]
GT51
  C2740_01125 (MtgA) [QWD98722.1]
  C2740_00505 [QWD98608.1]
GT83
  C2740_02315 [QWD98940.1]
GT104
  C2740_02205 (EarP) [QWD98922.1]
GT114
  C2740_05675 [QWD97854.1]
GT119
  C2740_00870 (FtsW) [QWD98677.1]
  C2740_09040 (RodA) [QWD98468.1]
GTnc
  C2740_01270 [QWD98748.1]
CE11
  C2740_00910 [QWD98683.1]
CBM50
  C2740_03260 [QWD99106.1]

Together, these records describe Polynucleobacter sp. MG-5-Ahmo-C2.